Pathway: Exopolysaccharide biosynthesis - Alicyclobacillus fastidiosus
KEGG pathway afas00543
Organism: Alicyclobacillus fastidiosus (Prokaryotes > Bacteria > Bacilli > Alicyclobacillus)
Derived from the reference map by orthology, which does not show that the pathway is active here.
Class: Metabolism > Glycan biosynthesis and metabolism

Extracellular polysaccharides or exopolysaccharides (EPS) are diverse macromolecules synthesized by microorganisms and secreted into the surrounding environment. Major parts of biofilms for bacterial communities are formed by exopolysaccharides, such as colonic acid, alginate, Psl polysaccharide, poly-N-acetyl-glucosamine and vibrio polysaccharide. Other examples of EPSs include amylovoran and stewartan in plant-pathogenic bacteria, as well as industrially used xanthan.

Genes:
* NZD89_05380: serine acetyltransferase [K00640; EC 2.3.1.30]
